ABC transporters - Monosiga brevicollis
KEGG pathway mbr02010
Organism: Monosiga brevicollis (Eukaryotes > Protists > other Opisthokonta > Choanoflagellates)
Projected from a reference pathway through KEGG orthologs, so not all of it need apply to this organism.
Class: Environmental Information Processing > Membrane transport

Genes:
  MONBRDRAFT_37002: hypothetical protein [K05642]
  MONBRDRAFT_16047: hypothetical protein [K05643]
  MONBRDRAFT_22693: hypothetical protein [K05643]
  MONBRDRAFT_26664: hypothetical protein [K05648]
  MONBRDRAFT_29884: hypothetical protein [K05655]
  MONBRDRAFT_34084: hypothetical protein [K05657]
  MONBRDRAFT_19578: hypothetical protein [K05658; EC 7.6.2.2]
  MONBRDRAFT_29256: hypothetical protein [K05661]
  MONBRDRAFT_20835: hypothetical protein [K05662]
  MONBRDRAFT_18722: hypothetical protein [K05665; EC 7.6.2.3]
  MONBRDRAFT_29687: hypothetical protein [K05673]
  MONBRDRAFT_34017: hypothetical protein [K05673]
  MONBRDRAFT_82: hypothetical protein [K05668]
  MONBRDRAFT_25070: hypothetical protein [K05668]
  MONBRDRAFT_36370: hypothetical protein [K05674]
  MONBRDRAFT_8117: hypothetical protein [K25819; EC 7.6.2.4]
  MONBRDRAFT_15178: hypothetical protein [K05679]
  MONBRDRAFT_34761: hypothetical protein [K05681]
  MONBRDRAFT_19734: hypothetical protein [K05681]
  MONBRDRAFT_34196: hypothetical protein [K05681]
  MONBRDRAFT_23998: hypothetical protein [K05681]
